L-alanine degradation via dehydrogenase pathway in Pseudoselenomonas caprae

Class: Amino-acid degradation. Proteins placed by automatic annotation (unreviewed entries).

Sub-pathway: NH(3) and pyruvate from L-alanine
Step 1 of 1: alanine dehydrogenase (EC 1.4.1.1). Genes: ald (FZ041_12175, A0A5D6WJB2)
  L-alanine + NAD(+) + H2O = pyruvate + NH4(+) + NADH + H(+) [RHEA:18405]
